Trehalose biosynthesis in Methanobacterium lacus

Class: Glycan biosynthesis. Proteins placed by automatic annotation (unreviewed entries).

Member: trehalose-phosphatase (EC 3.1.3.12). Genes: Metbo_1747 (F0T9U1)
  alpha,alpha-trehalose 6-phosphate + H2O = alpha,alpha-trehalose + phosphate [RHEA:23420]
